Pathway: Xylene degradation - Roseitalea porphyridii
KEGG pathway rpod00622
Organism: Roseitalea porphyridii (Prokaryotes > Bacteria > Alphaproteobacteria > Roseitalea)
Genes are placed on KEGG's reference pathway by orthology. The organism may not use every step.
Class: Metabolism > Xenobiotics biodegradation and metabolism

## Reactions
- 4-Methylcatechol => 2-Hydroxy-5-methyl-cis,cis-muconic semialdehyde. 4-Methylcatechol + Oxygen <=> 2-Hydroxy-5-methyl-cis,cis-muconic semialdehyde (R05295, EC 1.13.11.2). Catalysed by catechol 2,3-dioxygenase: E0E05_06125.
- 2,3-Dihydroxytoluene => 2-Hydroxy-6-keto-2,4-heptadienoate. 2,3-Dihydroxytoluene + Oxygen <=> 2-Hydroxy-6-keto-2,4-heptadienoate (R04089, EC 1.13.11.2). Catalysed by catechol 2,3-dioxygenase: E0E05_06125.
